Organism: Spirodela polyrhiza
Source: MapMan bin assignment (MapMan store resource 545)

Genes assigned to this bin (1):
- spipo3g0079800

MapMan bin: Protein translocation > chloroplast > thylakoid membrane Sec1 translocation system > component SecA1
Identifier: 23.1.5.1
Parent bin: Protein translocation > chloroplast > thylakoid membrane Sec1 translocation system
